Oxidoreductases: acting on the CH-NH group of donors (EC 1.5) in the metabolic network rhea_BACSU of Bacillus subtilis (strain 168)

- pyrroline-5-carboxylate reductase: L-proline + NADP(+) <=> (S)-1-pyrroline-5-carboxylate + NADPH + 2 H(+) [generic compartment 1]. Genes: proH or proI or proCC. EC 1.5.1.2
- pyrroline-5-carboxylate reductase: L-proline + NAD(+) <=> NADH + (S)-1-pyrroline-5-carboxylate + 2 H(+) [generic compartment 1]. Genes: proH or proI or proCC. EC 1.5.1.2
- methylenetetrahydrofolate reductase [NAD(P)H]: NADH + (6R)-5,10-methylene-5,6,7,8-tetrahydrofolate + H(+) <=> (6S)-5-methyl-5,6,7,8-tetrahydrofolate + NAD(+) [generic compartment 1]. Genes: samT. EC 1.5.1.20
- methylenetetrahydrofolate reductase [NAD(P)H]: (6R)-5,10-methylene-5,6,7,8-tetrahydrofolate + NADPH + H(+) <=> (6S)-5-methyl-5,6,7,8-tetrahydrofolate + NADP(+) [generic compartment 1]. Genes: samT. EC 1.5.1.20
- proline dehydrogenase: L-proline + a quinone <=> (S)-1-pyrroline-5-carboxylate + a quinol [generic compartment 1]. Genes: putM or putB. EC 1.5.5.2
- methylenetetrahydrofolate dehydrogenase (NADP(+)): (6R)-5,10-methylene-5,6,7,8-tetrahydrofolate + NADP(+) <=> (6R)-5,10-methenyltetrahydrofolate + NADPH [generic compartment 1]. Genes: folD. EC 1.5.1.5
- dihydrofolate reductase: (6S)-5,6,7,8-tetrahydrofolate + NADP(+) <=> NADPH + H(+) + 7,8-dihydrofolate [generic compartment 1]. Genes: dfrA. EC 1.5.1.3
- FMNH2 + NADP(+) <=> FMN + NADPH + 2 H(+) [generic compartment 1]. Genes: nfrAA or nfrAB. EC 1.5.1.38, 1.5.1.39
- FMN reductase [NAD(P)H]: FMNH2 + NAD(+) <=> NADH + FMN + 2 H(+) [generic compartment 1]. Genes: nfrAB. EC 1.5.1.39
